Organism: Spirosoma taeanense. Proteins placed by automatic annotation (unreviewed entries).

Sub-pathway: L-serine from 3-phospho-D-glycerate
Step 1 of 3: phosphoglycerate dehydrogenase (EC 1.1.1.95); 2-oxoglutarate reductase (EC 1.1.1.399). Genes: serA (HNV11_17005, A0A6M5YBN6)
  (2R)-3-phosphoglycerate + NAD(+) = 3-phosphooxypyruvate + NADH + H(+) [RHEA:12641]
  (R)-2-hydroxyglutarate + NAD(+) = 2-oxoglutarate + NADH + H(+) [RHEA:49612]
Step 2 of 3: phosphoserine transaminase (EC 2.6.1.52). Genes: HNV11_17010 (A0A6M5YAF7)
  O-phospho-L-serine + 2-oxoglutarate = 3-phosphooxypyruvate + L-glutamate [RHEA:14329]
  4-(phosphooxy)-L-threonine + 2-oxoglutarate = (R)-3-hydroxy-2-oxo-4-phosphooxybutanoate + L-glutamate [RHEA:16573]

Pathway: L-serine biosynthesis (amino-acid biosynthesis) in Spirosoma taeanense.
